MapMan bin: Protein homeostasis > protein quality control > Hsp90 chaperone system > Hsp90-SGT1-RAR1 chaperone complex > molecular co-chaperone *(SGT1)
Species: Solanum tuberosum
Database: MapMan bin assignment (Mercator4 v7, UniTato)
Identifier: 19.1.6.1.2
Parent bin: Protein homeostasis > protein quality control > Hsp90 chaperone system > Hsp90-SGT1-RAR1 chaperone complex

Genes assigned to this bin (2):
- Soltu.DM.03G023300
- Soltu.DM.06G013540
